IMP biosynthesis via de novo pathway in Streptomyces pacificus

Class: Purine metabolism. Proteins placed by automatic annotation (unreviewed entries).

Sub-pathway: IMP from 5-formamido-1-(5-phospho-D-ribosyl)imidazole-4-carboxamide
Step 1 of 1: IMP cyclohydrolase (EC 3.5.4.10); phosphoribosylaminoimidazolecarboxamide formyltransferase (EC 2.1.2.3). Genes: purH (SCWH03_22940, A0A6A0AT77)
  IMP + H2O = 5-formamido-1-(5-phospho-D-ribosyl)imidazole-4-carboxamide [RHEA:18445]
  (6R)-10-formyltetrahydrofolate + 5-amino-1-(5-phospho-beta-D-ribosyl)imidazole-4-carboxamide = 5-formamido-1-(5-phospho-D-ribosyl)imidazole-4-carboxamide + (6S)-5,6,7,8-tetrahydrofolate [RHEA:22192]

Sub-pathway: N(1)-(5-phospho-D-ribosyl)glycinamide from 5-phospho-alpha-D-ribose 1-diphosphate
Step 1 of 2: amidophosphoribosyltransferase (EC 2.4.2.14). Genes: purF (SCWH03_50520, A0A6A0B270)
  5-phospho-beta-D-ribosylamine + L-glutamate + diphosphate = 5-phospho-alpha-D-ribose 1-diphosphate + L-glutamine + H2O [RHEA:14905]
Step 2 of 2: phosphoribosylamine--glycine ligase (EC 6.3.4.13). Genes: purD (SCWH03_50700, A0A6A0B0P6)
  5-phospho-beta-D-ribosylamine + glycine + ATP = N(1)-(5-phospho-beta-D-ribosyl)glycinamide + ADP + phosphate + H(+) [RHEA:17453]

Sub-pathway: N(2)-formyl-N(1)-(5-phospho-D-ribosyl)glycinamide from N(1)-(5-phospho-D-ribosyl)glycinamide (10-formyl THF route)
Step 1 of 1: phosphoribosylglycinamide formyltransferase 1 (EC 2.1.2.2). Genes: purN (SCWH03_22950, A0A6A0AUS7)
  N(1)-(5-phospho-beta-D-ribosyl)glycinamide + (6R)-10-formyltetrahydrofolate = N(2)-formyl-N(1)-(5-phospho-beta-D-ribosyl)glycinamide + (6S)-5,6,7,8-tetrahydrofolate + H(+) [RHEA:15053]

Sub-pathway: 5-amino-1-(5-phospho-D-ribosyl)imidazole from N(2)-formyl-N(1)-(5-phospho-D-ribosyl)glycinamide
Step 1 of 2: phosphoribosylformylglycinamidine synthase (EC 6.3.5.3). Genes: purS (SCWH03_50570, A0A6A0B0N7), purL (SCWH03_50550, A0A6A0B2P9)
  N(2)-formyl-N(1)-(5-phospho-beta-D-ribosyl)glycinamide + L-glutamine + ATP + H2O = 2-formamido-N(1)-(5-O-phospho-beta-D-ribosyl)acetamidine + L-glutamate + ADP + phosphate + H(+) [RHEA:17129]
Step 1 of 2: phosphoribosylformylglycinamidine synthase (EC 6.3.5.3); glutaminase (EC 3.5.1.2). Genes: purQ (SCWH03_50560, A0A6A0B0P0)
  N(2)-formyl-N(1)-(5-phospho-beta-D-ribosyl)glycinamide + L-glutamine + ATP + H2O = 2-formamido-N(1)-(5-O-phospho-beta-D-ribosyl)acetamidine + L-glutamate + ADP + phosphate + H(+) [RHEA:17129]
  L-glutamine + H2O = L-glutamate + NH4(+) [RHEA:15889]
Step 2 of 2: phosphoribosylformylglycinamidine cyclo-ligase (EC 6.3.3.1). Genes: purM (SCWH03_50510, A0A6A0B377)
  2-formamido-N(1)-(5-O-phospho-beta-D-ribosyl)acetamidine + ATP = 5-amino-1-(5-phospho-beta-D-ribosyl)imidazole + ADP + phosphate + H(+) [RHEA:23032]

Sub-pathway: 5-amino-1-(5-phospho-D-ribosyl)imidazole-4-carboxylate from 5-amino-1-(5-phospho-D-ribosyl)imidazole (N5-CAIR route)
Step 1 of 2: 5-(carboxyamino)imidazole ribonucleotide synthase (EC 6.3.4.18). Genes: purK (SCWH03_35750, A0A6A0B0C5)
  5-amino-1-(5-phospho-beta-D-ribosyl)imidazole + hydrogencarbonate + ATP = 5-carboxyamino-1-(5-phospho-D-ribosyl)imidazole + ADP + phosphate + 2 H(+) [RHEA:19317]
Step 2 of 2: 5-(carboxyamino)imidazole ribonucleotide mutase (EC 5.4.99.18). Genes: purE (SCWH03_35760, A0A6A0AXH8)
  5-carboxyamino-1-(5-phospho-D-ribosyl)imidazole + H(+) = 5-amino-1-(5-phospho-D-ribosyl)imidazole-4-carboxylate [RHEA:13193]

Sub-pathway: 5-amino-1-(5-phospho-D-ribosyl)imidazole-4-carboxamide from 5-amino-1-(5-phospho-D-ribosyl)imidazole-4-carboxylate
Step 1 of 2: phosphoribosylaminoimidazolesuccinocarboxamide synthase (EC 6.3.2.6). Genes: purC (SCWH03_50660, A0A6A0B109)
  5-amino-1-(5-phospho-D-ribosyl)imidazole-4-carboxylate + L-aspartate + ATP = (2S)-2-[5-amino-1-(5-phospho-beta-D-ribosyl)imidazole-4-carboxamido]succinate + ADP + phosphate + 2 H(+) [RHEA:22628]
Step 2 of 2: adenylosuccinate lyase (EC 4.3.2.2). Genes: SCWH03_09850 (A0A6A0AR13)
  (2S)-2-[5-amino-1-(5-phospho-beta-D-ribosyl)imidazole-4-carboxamido]succinate = 5-amino-1-(5-phospho-beta-D-ribosyl)imidazole-4-carboxamide + fumarate [RHEA:23920]
  N(6)-(1,2-dicarboxyethyl)-AMP = fumarate + AMP [RHEA:16853]

Sub-pathway: formate from 10-formyl-5,6,7,8-tetrahydrofolate
Step 1 of 1: formyltetrahydrofolate deformylase (EC 3.5.1.10). Genes: purU (SCWH03_31170, A0A6A0AY40)
  (6R)-10-formyltetrahydrofolate + H2O = (6S)-5,6,7,8-tetrahydrofolate + formate + H(+) [RHEA:19833]
